Gut microbiome atlas model msp_0755c: Amino sugar and nucleotide sugar metabolism
Organism: unclassified Clostridiales 5 (metagenomic species pangenome msp_0755c)
11 reactions.
The model file names no subsystems; reactions are grouped by the subsystem or pathway that their identifiers have in BiGG, VMH, KEGG or MetaCyc, so a group may be only a fragment of its pathway.

- H2O + Chitobiose -> 2 N-Acetyl-D-glucosamine in the cytosol. Hexosaminidase (EC 3.2.1.52), no gene assigned.
- ATP + GLUM -> ADP + D-Glucosamine phosphate in the cytosol. ATP:D-glucosamine phosphotransferase (EC 2.7.1.1, 2.7.1.8), no gene assigned.
- H2O + D-Glucosamine phosphate <-> NH3 + D-fructose-6-phosphate in the cytosol. D-Glucosamine-6-phosphate ketol-isomerase(deaminating) (EC 3.5.99.6), no gene assigned.
- D-Glucosamine1-phosphate <-> D-Glucosamine phosphate in the cytosol. D-Glucosamine 1-phosphate 1,6-phosphomutase (EC 5.4.2.10, 5.4.2.2), no gene assigned.
- Acetyl-CoA + D-Glucosamine1-phosphate -> CoA + H+ + N-Acetyl-D-glucosamine1-phosphate in the cytosol. Acetyl-CoA:D-glucosamine-1-phosphate N-acetyltransferase (EC 2.3.1.157, 2.3.1.4), no gene assigned.
- UTP + N-Acetyl-D-glucosamine1-phosphate <-> PPi + UDP-N-acetylglucosamine in the cytosol. UTP:N-acetyl-alpha-D-glucosamine-1-phosphate uridylyltransferase (EC 2.7.7.23), no gene assigned.
- UDP-N-acetylglucosamine <-> UDP-N-acetyl-D-mannosamine in the cytosol. UDP-N-acetyl-D-glucosamine 2-epimerase (EC 5.1.3.14), no gene assigned.
- H2O + UDP-N-acetyl-D-mannosamine -> UDP + N-Acetyl-D-mannosamine in the cytosol. rxn01953 (EC 3.1.4.-, 5.1.3.14), no gene assigned.
- UDP-N-acetylglucosamine + Phosphoenolpyruvate <-> Phosphate + H+ + UDP-N-acetylglucosamine enolpyruvate in the cytosol. Phosphoenolpyruvate:UDP-N-acetyl-D-glucosamine (EC 2.5.1.7), no gene assigned.
- NADH + H+ + UDP-N-acetylglucosamine enolpyruvate -> NAD + UDP-MurNAc in the cytosol. UDP-N-acetylmuramate:NADP+ oxidoreductase (EC 1.1.1.158), no gene assigned.
- NADPH + H+ + UDP-N-acetylglucosamine enolpyruvate -> NADP + UDP-MurNAc in the cytosol. UDP-N-acetylmuramate:NADP+ oxidoreductase (EC 1.1.1.158), no gene assigned.